Guanine degradation in Stachybotrys elegans

Class: Purine metabolism. Proteins placed by automatic annotation (unreviewed entries).

Sub-pathway: xanthine from guanine
Step 1 of 1: guanine deaminase (EC 3.5.4.3). Genes: B0I35DRAFT_345347 (A0A8K0T6E6)
  guanine + H2O + H(+) = xanthine + NH4(+) [RHEA:14665]

Not placed at a step:
Other members. Genes: B0I35DRAFT_442663 (A0A8K0WLG3)
